Cagra.0133s0025 targets
Capsella grandiflora, PlantRegMap

Method: promoter scan with the factor's binding motif, no further support

Genes with the motif in their promoter (1222):
Cagra.7526s0018, Cagra.13063s0003, Cagra.0917s0070, Cagra.1279s0001, Cagra.0316s0024, Cagra.0173s0009, Cagra.1670s0023, Cagra.6777s0009, Cagra.2346s0014, Cagra.1735s0003, Cagra.3519s0023, Cagra.2961s0013, Cagra.0897s0087, Cagra.0888s0035, Cagra.1626s0015, Cagra.0534s0049, Cagra.0757s0001, Cagra.18315s0007, Cagra.4586s0010, Cagra.1629s0046, Cagra.0917s0011, Cagra.3132s0026, Cagra.4978s0001, Cagra.0004s0002, Cagra.14873s0001,
Cagra.1995s0005, Cagra.1036s0063, Cagra.2516s0010, Cagra.0534s0048, Cagra.20132s0011, Cagra.0084s0031, Cagra.4395s0140, Cagra.4694s0001, Cagra.0804s0003, Cagra.21766s0001, Cagra.2438s0004, Cagra.3264s0016, Cagra.0635s0005, Cagra.4082s0005, Cagra.2098s0065, Cagra.2961s0033, Cagra.0007s0003, Cagra.3678s0009, Cagra.0551s0035, Cagra.1671s0313, Cagra.1968s0146, Cagra.1360s0007, Cagra.3704s0004, Cagra.0568s0025, Cagra.7354s0006,
Cagra.0147s0067, Cagra.4243s0011, Cagra.3366s0010, Cagra.1629s0024, Cagra.0570s0037, Cagra.4138s0009, Cagra.7690s0001, Cagra.3517s0041, Cagra.10519s0001, Cagra.12076s0007, Cagra.0316s0045, Cagra.1613s0001, Cagra.1398s0013, Cagra.2213s0001, Cagra.9954s0002, Cagra.2675s0013, Cagra.0888s0018, Cagra.3501s0160, Cagra.1642s0077, Cagra.6263s0009, Cagra.2248s0019, Cagra.11017s0002, Cagra.9611s0001, Cagra.0612s0056, Cagra.0007s0043,
Cagra.1561s0040, Cagra.10750s0002, Cagra.3812s0002, Cagra.7055s0002, Cagra.5105s0004, Cagra.0007s0036, Cagra.0301s0096, Cagra.1511s0009, Cagra.7055s0003, Cagra.1043s0026, Cagra.0005s0005, Cagra.0917s0083, Cagra.3501s0158, Cagra.6657s0002, Cagra.1508s0126, Cagra.4137s0017, Cagra.4003s0028, Cagra.0410s0016, Cagra.3126s0021, Cagra.0026s0027, Cagra.3793s0007, Cagra.0430s0012, Cagra.4093s0024, Cagra.2350s0068, Cagra.3366s0015,
Cagra.1914s0023, Cagra.0799s0046, Cagra.1300s0004, Cagra.7354s0011, Cagra.7028s0002, Cagra.2238s0109, Cagra.2230s0008, Cagra.6748s0001, Cagra.0568s0182, Cagra.0495s0067, Cagra.1822s0074, Cagra.6011s0021, Cagra.8153s0004, Cagra.2428s0007, Cagra.21903s0001, Cagra.1561s0054, Cagra.7658s0001, Cagra.3346s0007, Cagra.1508s0025, Cagra.6942s0029, Cagra.2098s0022, Cagra.3304s0003, Cagra.10348s0006, Cagra.0007s0059, Cagra.0117s0002,
Cagra.4396s0015, Cagra.4137s0011, Cagra.0053s0019, Cagra.1695s0009, Cagra.3675s0008, Cagra.3181s0009, Cagra.1961s0073, Cagra.1472s0007, Cagra.0701s0005, Cagra.4354s0022, Cagra.0946s0036, Cagra.3264s0015, Cagra.1721s0003, Cagra.3166s0039, Cagra.2098s0041, Cagra.1777s0028, Cagra.0094s0008, Cagra.0612s0031, Cagra.1917s0011, Cagra.0701s0015, Cagra.27042s0002, Cagra.1261s0015, Cagra.4734s0003, Cagra.0922s0011, Cagra.12206s0002,
Cagra.24333s0004, Cagra.6420s0001, Cagra.2662s0004, Cagra.3790s0001, Cagra.2460s0036, Cagra.2771s0007, Cagra.0891s0011, Cagra.3262s0016, Cagra.2623s0006, Cagra.3449s0001, Cagra.2374s0053, Cagra.5641s0043, Cagra.1671s0267, Cagra.4395s0112, Cagra.4069s0003, Cagra.4909s0001, Cagra.10427s0021, Cagra.1671s0383, Cagra.0807s0022, Cagra.5414s0057, Cagra.17308s0001, Cagra.3373s0062, Cagra.1209s0010, Cagra.2154s0002, Cagra.1508s0043,
Cagra.0056s0010, Cagra.4243s0003, Cagra.16117s0003, Cagra.1225s0026, Cagra.8367s0004, Cagra.2736s0001, Cagra.0926s0038, Cagra.0917s0004, Cagra.0612s0018, Cagra.0541s0002, Cagra.0120s0003, Cagra.1707s0008, Cagra.0090s0013, Cagra.0568s0154, Cagra.2552s0026, Cagra.1952s0034, Cagra.3527s0010, Cagra.1232s0011, Cagra.0897s0017, Cagra.0686s0023, Cagra.0906s0017, Cagra.28393s0001, Cagra.3364s0011, Cagra.28253s0001, Cagra.0891s0083,
Cagra.1917s0020, Cagra.2471s0002, Cagra.0993s0116, Cagra.0026s0014, Cagra.1317s0055, Cagra.13596s0008, Cagra.0787s0011, Cagra.1671s0040, Cagra.0007s0018, Cagra.4044s0003, Cagra.2941s0001, Cagra.1725s0139, Cagra.1365s0120, Cagra.5118s0031, Cagra.0301s0099, Cagra.9536s0024, Cagra.0698s0030, Cagra.3706s0062, Cagra.15650s0001, Cagra.1232s0022, Cagra.4554s0003, Cagra.5641s0070, Cagra.9536s0025, Cagra.2350s0041, Cagra.4273s0012,
Cagra.3271s0002, Cagra.13726s0004, Cagra.12170s0001, Cagra.14795s0001, Cagra.0799s0052, Cagra.0812s0013, Cagra.1206s0001, Cagra.1100s0006, Cagra.1365s0113, Cagra.13025s0009, Cagra.24722s0001, Cagra.0568s0067, Cagra.3166s0020, Cagra.0503s0001, Cagra.3489s0002, Cagra.3402s0004, Cagra.2776s0017, Cagra.2179s0025, Cagra.0844s0049, Cagra.17341s0002, Cagra.0026s0028, Cagra.15225s0006, Cagra.1696s0008, Cagra.2848s0055, Cagra.23824s0001,
Cagra.1657s0004, Cagra.0897s0039, Cagra.0664s0056, Cagra.0114s0020, Cagra.4909s0015, Cagra.16070s0002, Cagra.0027s0014, Cagra.4538s0002, Cagra.0605s0060, Cagra.0834s0002, Cagra.5013s0005, Cagra.7354s0002, Cagra.5323s0015, Cagra.0686s0013, Cagra.2281s0004, Cagra.8477s0014, Cagra.3366s0023, Cagra.21579s0001, Cagra.0993s0078, Cagra.2566s0005, Cagra.4849s0016, Cagra.2097s0026, Cagra.1772s0017, Cagra.6400s0001, Cagra.0998s0014,
Cagra.4396s0019, Cagra.0897s0028, Cagra.3823s0012, Cagra.2552s0007, Cagra.1300s0009, Cagra.2848s0025, Cagra.0887s0006, Cagra.1443s0009, Cagra.0158s0001, Cagra.10198s0005, Cagra.1671s0200, Cagra.0569s0032, Cagra.0914s0017, Cagra.1226s0090, Cagra.0568s0180, Cagra.17705s0001, Cagra.1113s0002, Cagra.4440s0007, Cagra.1317s0034, Cagra.3691s0004, Cagra.8400s0002, Cagra.0448s0056, Cagra.0612s0105, Cagra.2805s0001, Cagra.1535s0014,
Cagra.10664s0001, Cagra.3166s0046, Cagra.1078s0013, Cagra.4395s0155, Cagra.5641s0030, Cagra.0684s0036, Cagra.0716s0070, Cagra.6016s0001, Cagra.1707s0009, Cagra.0844s0007, Cagra.0096s0020, Cagra.0301s0064, Cagra.2418s0019, Cagra.15822s0015, Cagra.0541s0001, Cagra.0753s0025, Cagra.5647s0058, Cagra.1838s0022, Cagra.0179s0018, Cagra.4137s0018, Cagra.0751s0015, Cagra.0248s0009, Cagra.2231s0006, Cagra.10834s0004, Cagra.14891s0006,
Cagra.2453s0016, Cagra.9701s0002, Cagra.0043s0007, Cagra.0448s0029, Cagra.1752s0001, Cagra.1718s0008, Cagra.0096s0069, Cagra.5647s0041, Cagra.3132s0028, Cagra.1597s0012, Cagra.3631s0014, Cagra.1383s0043, Cagra.10304s0019, Cagra.25274s0001, Cagra.8630s0001, Cagra.1225s0012, Cagra.1062s0002, Cagra.13611s0003, Cagra.2495s0006, Cagra.1508s0027, Cagra.1360s0005, Cagra.2381s0004, Cagra.1681s0051, Cagra.1150s0019, Cagra.1508s0163,
Cagra.23149s0001, Cagra.15591s0002, Cagra.4137s0033, Cagra.1721s0002, Cagra.19344s0001, Cagra.1968s0120, Cagra.1595s0016, Cagra.0147s0068, Cagra.1268s0021, Cagra.25977s0001, Cagra.2350s0088, Cagra.0897s0040, Cagra.0244s0008, Cagra.14794s0001, Cagra.1085s0086, Cagra.5131s0010, Cagra.2625s0013, Cagra.0133s0082, Cagra.11216s0008, Cagra.1945s0011, Cagra.1390s0011, Cagra.4243s0016, Cagra.1383s0022, Cagra.0551s0062, Cagra.1671s0173,
Cagra.8766s0001, Cagra.0888s0032, Cagra.1226s0044, Cagra.0147s0027, Cagra.1131s0005, Cagra.1561s0060, Cagra.4440s0005, Cagra.2179s0020, Cagra.1504s0069, Cagra.3514s0011, Cagra.26726s0002, Cagra.0301s0091, Cagra.1226s0038, Cagra.0891s0045, Cagra.1822s0043, Cagra.0807s0021, Cagra.1451s0003, Cagra.2145s0007, Cagra.6989s0002, Cagra.10510s0009, Cagra.0301s0080, Cagra.2117s0054, Cagra.10733s0002, Cagra.1671s0293, Cagra.0824s0012,
Cagra.1671s0382, Cagra.2381s0007, Cagra.4093s0028, Cagra.2757s0001, Cagra.2471s0024, Cagra.0605s0012, Cagra.0834s0013, Cagra.1822s0073, Cagra.6624s0020, Cagra.0062s0033, Cagra.1561s0061, Cagra.1655s0057, Cagra.0566s0012, Cagra.19122s0001, Cagra.8967s0012, Cagra.1225s0046, Cagra.2471s0056, Cagra.1268s0034, Cagra.8436s0002, Cagra.0686s0077, Cagra.2261s0005, Cagra.2882s0008, Cagra.3628s0011, Cagra.10840s0014, Cagra.4239s0001,
Cagra.2117s0049, Cagra.5641s0029, Cagra.2848s0084, Cagra.4925s0003, Cagra.1372s0025, Cagra.2197s0015, Cagra.4395s0188, Cagra.2281s0005, Cagra.3356s0040, Cagra.0570s0030, Cagra.1372s0014, Cagra.0228s0036, Cagra.3527s0052, Cagra.3356s0007, Cagra.0013s0007, Cagra.1415s0012, Cagra.0964s0006, Cagra.13458s0001, Cagra.0542s0041, Cagra.0050s0109, Cagra.1504s0063, Cagra.0568s0206, Cagra.0268s0003, Cagra.0147s0071, Cagra.3138s0008,
Cagra.0173s0004, Cagra.1671s0176, Cagra.0917s0028, Cagra.3262s0018, Cagra.4137s0029, Cagra.18121s0009, Cagra.4268s0007, Cagra.3271s0003, Cagra.5414s0054, Cagra.1671s0300, Cagra.0964s0008, Cagra.0568s0170, Cagra.1390s0027, Cagra.0568s0026, Cagra.2925s0038, Cagra.10922s0001, Cagra.2495s0033, Cagra.5647s0033, Cagra.1111s0024, Cagra.5414s0048, Cagra.1696s0034, Cagra.2350s0057, Cagra.1629s0049, Cagra.2566s0008, Cagra.1642s0096,
Cagra.11220s0006, Cagra.0003s0008, Cagra.4273s0006, Cagra.0568s0156, Cagra.0239s0027, Cagra.0001s0002, Cagra.2935s0015, Cagra.3501s0005, Cagra.0134s0007, Cagra.2516s0004, Cagra.1504s0041, Cagra.0568s0209, Cagra.1080s0001, Cagra.2428s0008, Cagra.1562s0002, Cagra.1261s0023, Cagra.1725s0126, Cagra.5249s0002, Cagra.0301s0007, Cagra.4214s0001, Cagra.0380s0029, Cagra.4399s0018, Cagra.1629s0076, Cagra.0891s0026, Cagra.3641s0006,
Cagra.1642s0106, Cagra.1085s0039, Cagra.1013s0035, Cagra.4273s0003, Cagra.7102s0004, Cagra.0691s0001, Cagra.0050s0069, Cagra.15036s0018, Cagra.0751s0031, Cagra.2516s0009, Cagra.6624s0040, Cagra.6539s0003, Cagra.0568s0178, Cagra.17390s0001, Cagra.6624s0012, Cagra.1777s0038, Cagra.2622s0009, Cagra.2300s0005, Cagra.10643s0001, Cagra.0448s0025, Cagra.0001s0017, Cagra.3756s0003, Cagra.0605s0007, Cagra.3910s0007, Cagra.0306s0001,
Cagra.4003s0043, Cagra.1699s0002, Cagra.1262s0023, Cagra.2098s0034, Cagra.0086s0058, Cagra.0402s0077, Cagra.0998s0001, Cagra.0084s0026, Cagra.16435s0020, Cagra.15036s0019, Cagra.0684s0045, Cagra.0664s0039, Cagra.8766s0002, Cagra.3304s0001, Cagra.6307s0001, Cagra.16136s0003, Cagra.2310s0004, Cagra.3527s0033, Cagra.10421s0005, Cagra.2098s0002, Cagra.1695s0024, Cagra.2129s0007, Cagra.0568s0192, Cagra.0596s0001, Cagra.1968s0119,
Cagra.5180s0003, Cagra.1671s0090, Cagra.2428s0006, Cagra.7169s0002, Cagra.0216s0014, Cagra.0946s0035, Cagra.12385s0006, Cagra.1372s0021, Cagra.1504s0066, Cagra.10427s0014, Cagra.1866s0001, Cagra.0338s0008, Cagra.6133s0029, Cagra.7526s0017, Cagra.3517s0042, Cagra.0239s0042, Cagra.1220s0005, Cagra.1111s0026, Cagra.12196s0002, Cagra.0891s0035, Cagra.1508s0030, Cagra.2584s0003, Cagra.2637s0003, Cagra.4440s0013, Cagra.0917s0027,
Cagra.0402s0012, Cagra.18992s0002, Cagra.20176s0001, Cagra.25917s0016, Cagra.0645s0033, Cagra.12206s0001, Cagra.0173s0005, Cagra.2364s0001, Cagra.1148s0012, Cagra.2428s0011, Cagra.1968s0135, Cagra.0007s0058, Cagra.0179s0044, Cagra.2692s0013, Cagra.1629s0082, Cagra.0334s0015, Cagra.1636s0015, Cagra.1690s0003, Cagra.15463s0004, Cagra.9217s0026, Cagra.2381s0003, Cagra.0691s0006, Cagra.0568s0058, Cagra.0860s0008, Cagra.1508s0031,
Cagra.0537s0022, Cagra.1390s0010, Cagra.2662s0008, Cagra.0664s0040, Cagra.5017s0010, Cagra.1268s0022, Cagra.20971s0001, Cagra.14341s0002, Cagra.1655s0034, Cagra.1968s0084, Cagra.3807s0013, Cagra.0077s0002, Cagra.0084s0083, Cagra.3217s0002, Cagra.2622s0039, Cagra.1730s0001, Cagra.0114s0019, Cagra.3782s0027, Cagra.0380s0081, Cagra.0846s0025, Cagra.0094s0027, Cagra.0844s0035, Cagra.1504s0016, Cagra.0434s0032, Cagra.9128s0005,
Cagra.10726s0006, Cagra.2098s0062, Cagra.0716s0033, Cagra.6372s0008, Cagra.6942s0027, Cagra.2346s0007, Cagra.15997s0002, Cagra.2179s0021, Cagra.6034s0004, Cagra.2064s0006, Cagra.0917s0065, Cagra.6169s0002, Cagra.0605s0095, Cagra.0807s0027, Cagra.4553s0015, Cagra.0993s0084, Cagra.14900s0004, Cagra.5249s0015, Cagra.3138s0009, Cagra.0821s0005, Cagra.2097s0014, Cagra.17899s0005, Cagra.1317s0051, Cagra.0316s0050, Cagra.3954s0013,
Cagra.4894s0018, Cagra.3373s0018, Cagra.0484s0001, Cagra.7048s0005, Cagra.3356s0060, Cagra.2306s0011, Cagra.2771s0012, Cagra.2826s0002, Cagra.13099s0002, Cagra.3628s0001, Cagra.4085s0005, Cagra.3501s0165, Cagra.0820s0003, Cagra.0568s0032, Cagra.1561s0059, Cagra.4395s0192, Cagra.0173s0013, Cagra.3501s0114, Cagra.1451s0018, Cagra.0542s0020, Cagra.0807s0025, Cagra.0077s0004, Cagra.0569s0031, Cagra.6152s0002, Cagra.0909s0028,
Cagra.2515s0056, Cagra.3025s0008, Cagra.3501s0003, Cagra.1125s0012, Cagra.3545s0010, Cagra.4395s0130, Cagra.0086s0042, Cagra.8996s0017, Cagra.6757s0005, Cagra.1658s0009, Cagra.0605s0112, Cagra.0316s0068, Cagra.1671s0119, Cagra.1772s0008, Cagra.0926s0108, Cagra.9601s0001, Cagra.2240s0045, Cagra.0846s0019, Cagra.1986s0010, Cagra.2969s0013, Cagra.16701s0001, Cagra.13768s0003, Cagra.5476s0005, Cagra.0050s0120, Cagra.0878s0010,
Cagra.0568s0027, Cagra.1216s0010, Cagra.0618s0002, Cagra.1078s0005, Cagra.5118s0040, Cagra.9327s0001, Cagra.1383s0045, Cagra.1981s0046, Cagra.3264s0008, Cagra.7234s0006, Cagra.2104s0037, Cagra.1950s0002, Cagra.5627s0004, Cagra.0757s0003, Cagra.0605s0096, Cagra.1365s0076, Cagra.3834s0008, Cagra.1398s0014, Cagra.0568s0130, Cagra.6777s0027, Cagra.0807s0024, Cagra.1742s0013, Cagra.5641s0067, Cagra.3793s0012, Cagra.0084s0042,
Cagra.3467s0054, Cagra.0998s0008, Cagra.4395s0137, Cagra.2179s0017, Cagra.0133s0120, Cagra.0635s0001, Cagra.0026s0025, Cagra.4091s0005, Cagra.2175s0028, Cagra.5534s0002, Cagra.1905s0007, Cagra.1504s0020, Cagra.1043s0008, Cagra.1226s0003, Cagra.0404s0009, Cagra.1912s0009, Cagra.2117s0074, Cagra.0005s0009, Cagra.0736s0018, Cagra.1365s0013, Cagra.1642s0061, Cagra.2179s0040, Cagra.0647s0005, Cagra.1508s0026, Cagra.8193s0002,
Cagra.1508s0154, Cagra.13099s0001, Cagra.0952s0013, Cagra.2515s0047, Cagra.2240s0003, Cagra.1150s0003, Cagra.2848s0017, Cagra.0133s0102, Cagra.0568s0181, Cagra.5497s0011, Cagra.1226s0063, Cagra.1535s0013, Cagra.12978s0004, Cagra.1456s0002, Cagra.4354s0009, Cagra.2969s0007, Cagra.6594s0023, Cagra.3449s0009, Cagra.1613s0004, Cagra.5414s0060, Cagra.2848s0047, Cagra.0650s0004, Cagra.2968s0012, Cagra.0277s0005, Cagra.1189s0023,
Cagra.0578s0057, Cagra.7354s0012, Cagra.0799s0054, Cagra.0812s0001, Cagra.7079s0001, Cagra.5458s0002, Cagra.2117s0060, Cagra.2179s0034, Cagra.0380s0026, Cagra.0255s0024, Cagra.3501s0027, Cagra.0268s0004, Cagra.2515s0059, Cagra.0380s0014, Cagra.0202s0012, Cagra.0239s0033, Cagra.1383s0042, Cagra.1013s0031, Cagra.6160s0031, Cagra.3501s0063, Cagra.1670s0022, Cagra.2007s0046, Cagra.6777s0028, Cagra.0609s0004, Cagra.0824s0073,
Cagra.1569s0023, Cagra.2489s0005, Cagra.2954s0011, Cagra.3675s0015, Cagra.0133s0031, Cagra.0812s0024, Cagra.1226s0071, Cagra.0925s0067, Cagra.1211s0004, Cagra.16459s0001, Cagra.1365s0052, Cagra.14303s0001, Cagra.6288s0002, Cagra.2238s0083, Cagra.2692s0027, Cagra.2489s0006, Cagra.0568s0193, Cagra.6254s0047, Cagra.2566s0007, Cagra.1822s0019, Cagra.0964s0005, Cagra.0796s0006, Cagra.2849s0016, Cagra.1629s0017, Cagra.0147s0073,
Cagra.0570s0044, Cagra.6019s0008, Cagra.3375s0003, Cagra.8996s0003, Cagra.2235s0027, Cagra.0448s0013, Cagra.6722s0001, Cagra.0775s0004, Cagra.2172s0002, Cagra.6952s0011, Cagra.6845s0055, Cagra.0007s0049, Cagra.0664s0064, Cagra.2641s0020, Cagra.0551s0036, Cagra.25428s0001, Cagra.0897s0031, Cagra.0690s0045, Cagra.10198s0008, Cagra.1246s0001, Cagra.2925s0007, Cagra.1062s0017, Cagra.14419s0001, Cagra.2192s0006, Cagra.0998s0010,
Cagra.4609s0004, Cagra.1261s0001, Cagra.4739s0002, Cagra.2552s0005, Cagra.0922s0008, Cagra.2310s0016, Cagra.5647s0034, Cagra.0568s0195, Cagra.0799s0010, Cagra.1365s0057, Cagra.1961s0018, Cagra.0570s0042, Cagra.2098s0019, Cagra.0342s0021, Cagra.0612s0049, Cagra.1632s0035, Cagra.16219s0004, Cagra.0316s0023, Cagra.2515s0025, Cagra.8005s0013, Cagra.1561s0063, Cagra.0807s0023, Cagra.0686s0018, Cagra.2306s0012, Cagra.2704s0002,
Cagra.5893s0001, Cagra.7094s0025, Cagra.3782s0007, Cagra.2350s0001, Cagra.1383s0026, Cagra.4153s0019, Cagra.3631s0015, Cagra.0917s0082, Cagra.5641s0036, Cagra.0925s0051, Cagra.6170s0019, Cagra.1517s0004, Cagra.25895s0002, Cagra.1686s0001, Cagra.13170s0002, Cagra.0853s0005, Cagra.1508s0097, Cagra.1255s0005, Cagra.0147s0005, Cagra.12518s0001, Cagra.7242s0001, Cagra.10496s0001, Cagra.5647s0035, Cagra.7526s0004, Cagra.0946s0027,
Cagra.0068s0011, Cagra.2515s0031, Cagra.1013s0011, Cagra.1968s0143, Cagra.1110s0004, Cagra.0306s0003, Cagra.0133s0030, Cagra.24786s0001, Cagra.0568s0151, Cagra.3356s0093, Cagra.2310s0015, Cagra.2495s0011, Cagra.0568s0065, Cagra.0114s0077, Cagra.5249s0027, Cagra.0022s0001, Cagra.4379s0001, Cagra.0686s0039, Cagra.2566s0001, Cagra.2238s0004, Cagra.4091s0032, Cagra.3467s0052, Cagra.0402s0063, Cagra.1189s0048, Cagra.8766s0007,
Cagra.5118s0041, Cagra.1642s0076, Cagra.1226s0034, Cagra.2692s0028, Cagra.8641s0001, Cagra.13082s0001, Cagra.0635s0034, Cagra.1822s0081, Cagra.3325s0008, Cagra.24333s0005, Cagra.8005s0001, Cagra.2552s0011, Cagra.1194s0015, Cagra.0134s0017, Cagra.1725s0106, Cagra.18110s0002, Cagra.24270s0001, Cagra.4273s0007, Cagra.1961s0081, Cagra.4137s0031, Cagra.0043s0009, Cagra.5476s0004, Cagra.0114s0052, Cagra.4586s0002, Cagra.1549s0008,
Cagra.1914s0008, Cagra.0769s0016, Cagra.1725s0098, Cagra.6989s0003, Cagra.1850s0006, Cagra.2235s0016, Cagra.2252s0019, Cagra.0068s0010, Cagra.5862s0023, Cagra.1125s0002, Cagra.1365s0021, Cagra.7393s0002, Cagra.0026s0060, Cagra.10445s0018, Cagra.2231s0010, Cagra.4395s0078, Cagra.1671s0041, Cagra.0926s0019, Cagra.0568s0004, Cagra.1671s0067, Cagra.2584s0007, Cagra.1225s0028, Cagra.3517s0028, Cagra.4003s0018, Cagra.0716s0017,
Cagra.1062s0045, Cagra.1150s0009, Cagra.2641s0009, Cagra.2107s0003, Cagra.3373s0017, Cagra.2179s0045, Cagra.3125s0006, Cagra.1533s0005, Cagra.4764s0002, Cagra.6845s0047, Cagra.2235s0013, Cagra.2615s0001, Cagra.0001s0018, Cagra.0605s0098, Cagra.4093s0027, Cagra.0114s0027, Cagra.1148s0013, Cagra.13611s0002, Cagra.1629s0047, Cagra.5641s0060, Cagra.2849s0017, Cagra.13237s0002, Cagra.1891s0028, Cagra.1822s0062, Cagra.2516s0020,
Cagra.0173s0006, Cagra.0568s0013, Cagra.3782s0032, Cagra.1626s0016, Cagra.5133s0002, Cagra.6757s0002, Cagra.3782s0008, Cagra.7993s0014, Cagra.0535s0009, Cagra.13749s0003, Cagra.0618s0001, Cagra.3782s0018, Cagra.10745s0003, Cagra.12495s0001, Cagra.9729s0002, Cagra.0535s0004, Cagra.1508s0138, Cagra.8024s0001, Cagra.1655s0064, Cagra.0799s0021, Cagra.1511s0005, Cagra.7865s0021, Cagra.1822s0053, Cagra.6942s0034, Cagra.2954s0009,
Cagra.0932s0001, Cagra.0568s0049, Cagra.3432s0007, Cagra.7002s0001, Cagra.1671s0081, Cagra.4909s0046, Cagra.6011s0022, Cagra.4909s0050, Cagra.14142s0003, Cagra.14254s0004, Cagra.2848s0043, Cagra.7526s0014, Cagra.5478s0003, Cagra.1429s0004, Cagra.4091s0022, Cagra.0202s0067, Cagra.11649s0003, Cagra.0891s0034, Cagra.3264s0002, Cagra.1192s0001, Cagra.1013s0041, Cagra.3501s0113, Cagra.2489s0004, Cagra.1742s0033, Cagra.7042s0002,
Cagra.3839s0012, Cagra.3449s0008, Cagra.12609s0003, Cagra.8005s0026, Cagra.2098s0042, Cagra.1562s0020, Cagra.2418s0008, Cagra.5249s0005, Cagra.0824s0032, Cagra.1113s0006, Cagra.7526s0010, Cagra.17208s0001, Cagra.8996s0018, Cagra.0917s0046, Cagra.5013s0006, Cagra.5890s0001, Cagra.5954s0017, Cagra.1629s0005, Cagra.2235s0031, Cagra.1671s0127, Cagra.0844s0036, Cagra.2961s0029, Cagra.6745s0007, Cagra.13895s0002, Cagra.0909s0003,
Cagra.1655s0014, Cagra.2007s0022, Cagra.3166s0051, Cagra.0026s0055, Cagra.0605s0014, Cagra.3834s0009, Cagra.1301s0005, Cagra.0450s0023, Cagra.0003s0004, Cagra.17927s0001, Cagra.0891s0062, Cagra.0712s0037, Cagra.0316s0062, Cagra.0925s0066, Cagra.0534s0024, Cagra.1561s0013, Cagra.4138s0006, Cagra.2584s0005, Cagra.0133s0083, Cagra.0568s0056, Cagra.0094s0031, Cagra.3501s0021, Cagra.11146s0001, Cagra.1511s0001, Cagra.2584s0006,
Cagra.0712s0005, Cagra.1427s0007, Cagra.0154s0035, Cagra.2848s0009, Cagra.0202s0049, Cagra.1642s0083, Cagra.13036s0001, Cagra.3519s0013, Cagra.0824s0098, Cagra.5905s0008, Cagra.1261s0009, Cagra.3862s0003, Cagra.1148s0001, Cagra.0228s0043, Cagra.1838s0030, Cagra.0897s0001, Cagra.3395s0006, Cagra.1225s0002, Cagra.16435s0019, Cagra.4006s0008, Cagra.1078s0014, Cagra.8658s0002, Cagra.4395s0116, Cagra.20712s0001, Cagra.0596s0011,
Cagra.6152s0001, Cagra.8123s0004, Cagra.0568s0003, Cagra.1365s0054, Cagra.2961s0030, Cagra.5441s0001, Cagra.26283s0004, Cagra.0050s0110, Cagra.4011s0003, Cagra.3675s0016, Cagra.0301s0069, Cagra.0716s0019, Cagra.1105s0006, Cagra.0216s0040, Cagra.2636s0012, Cagra.0086s0014, Cagra.3954s0037, Cagra.2636s0009, Cagra.0268s0005, Cagra.0568s0033, Cagra.2248s0002, Cagra.1822s0056, Cagra.13895s0003, Cagra.5163s0003, Cagra.4326s0009,
Cagra.4222s0003, Cagra.13389s0001, Cagra.4396s0052, Cagra.0946s0031, Cagra.0094s0028, Cagra.8545s0001, Cagra.0316s0020, Cagra.28935s0001, Cagra.0824s0024, Cagra.5650s0009, Cagra.2129s0004, Cagra.8879s0002, Cagra.0578s0083, Cagra.9128s0004, Cagra.3344s0002, Cagra.0917s0024, Cagra.1517s0003, Cagra.29212s0001, Cagra.1721s0004, Cagra.4095s0003, Cagra.0133s0017, Cagra.1658s0011, Cagra.1945s0007, Cagra.0716s0025, Cagra.1383s0035,
Cagra.1131s0001, Cagra.1626s0022, Cagra.0716s0087, Cagra.2117s0075, Cagra.0926s0077, Cagra.4686s0011, Cagra.1300s0008, Cagra.3583s0001, Cagra.0812s0019, Cagra.1013s0067, Cagra.1670s0009, Cagra.2346s0006, Cagra.1725s0047, Cagra.0301s0012, Cagra.3166s0055, Cagra.3432s0011, Cagra.1225s0087, Cagra.1597s0011, Cagra.1777s0030, Cagra.3364s0002, Cagra.0802s0009, Cagra.6952s0005, Cagra.1671s0245, Cagra.6814s0004, Cagra.4006s0032,
Cagra.6571s0003, Cagra.5647s0009, Cagra.5647s0040, Cagra.0342s0005, Cagra.0501s0005, Cagra.2774s0010, Cagra.6943s0025, Cagra.0926s0008, Cagra.1671s0075, Cagra.1968s0152, Cagra.9701s0001, Cagra.0179s0043, Cagra.0964s0003, Cagra.0664s0072, Cagra.3364s0004, Cagra.0402s0026, Cagra.6677s0003, Cagra.5059s0004, Cagra.1562s0038, Cagra.2306s0034, Cagra.2350s0055, Cagra.6857s0004
